Organism: Pseudonocardia petroleophila. Proteins placed by automatic annotation (unreviewed entries).

Sub-pathway: phenylpyruvate from prephenate
Step 1 of 1: prephenate dehydratase (EC 4.2.1.51). Genes: pheA (H6H00_07750, A0A7G7MLZ8)
  prephenate + H(+) = 3-phenylpyruvate + CO2 + H2O [RHEA:21648]

Pathway: L-phenylalanine biosynthesis (amino-acid biosynthesis) in Pseudonocardia petroleophila.
